Regulon: LOC107419959 targets
Species: Ziziphus jujuba
Database: PlantRegMap
Product: ethylene-responsive transcription factor RAP2-1-like
Method: promoter motif matches that lie in conserved elements or pass the FunTFBS conservation filter

Targets with a functional binding site (FunTFBS) (64):
LOC107403412 LOC107403560 LOC107403942 LOC107404323 LOC107404975 LOC107405491 LOC107406351 LOC107406584 LOC107406666 LOC107406984 LOC107407254 LOC107407456 LOC107411013 LOC107411931 LOC107414072 LOC107415289 LOC107415473 LOC107415606 LOC107415618 LOC107415717 LOC107416092 LOC107416749 LOC107417066 LOC107417605 LOC107417609
LOC107417677 LOC107419706 LOC107419806 LOC107420736 LOC107420741 LOC107421273 LOC107422238 LOC107423431 LOC107423580 LOC107423662 LOC107423686 LOC107423690 LOC107423737 LOC107424009 LOC107424501 LOC107425164 LOC107425342 LOC107426136 LOC107427190 LOC107427708 LOC107427853 LOC107428073 LOC107428248 LOC107429824 LOC107430149
LOC107430297 LOC107431107 LOC107431118 LOC107431140 LOC107431147 LOC107431373 LOC107432410 LOC107432422 LOC107432423 LOC107432644 LOC107434277 LOC107434450 LOC107434588 LOC107435341

Targets with a motif in a conserved element (284):
LOC107403415, LOC107403472, LOC107403476, LOC107403540, LOC107403750, LOC107403795, LOC107403808, LOC107403896, LOC107404054, LOC107404421, LOC107404697, LOC107405110, LOC107405334, LOC107405398, LOC107405503, LOC107405596, LOC107405936, LOC107405968, LOC107406201, LOC107406722, LOC107406992, LOC107406999, LOC107407247, LOC107407359, LOC107407480,
LOC107407646, LOC107408867, LOC107409425, LOC107410262, LOC107410538, LOC107410539, LOC107410839, LOC107410973, LOC107411024, LOC107411047, LOC107411058, LOC107411095, LOC107411120, LOC107411154, LOC107411473, LOC107411584, LOC107411658, LOC107411900, LOC107411906, LOC107412056, LOC107412120, LOC107412229, LOC107412503, LOC107412551, LOC107412691,
LOC107412695, LOC107412744, LOC107412901, LOC107412953, LOC107413188, LOC107413195, LOC107413264, LOC107413536, LOC107413685, LOC107413694, LOC107413712, LOC107413844, LOC107413884, LOC107413895, LOC107413917, LOC107414154, LOC107414255, LOC107414273, LOC107414371, LOC107414546, LOC107414601, LOC107414644, LOC107414843, LOC107414861, LOC107414872,
LOC107415068, LOC107415071, LOC107415091, LOC107415103, LOC107415309, LOC107415422, LOC107415492, LOC107415691, LOC107415974, LOC107416039, LOC107416055, LOC107416134, LOC107416152, LOC107416293, LOC107416645, LOC107416854, LOC107417180, LOC107417389, LOC107417466, LOC107417619, LOC107417621, LOC107417669, LOC107417738, LOC107417835, LOC107417999,
LOC107418169, LOC107418187, LOC107418420, LOC107418479, LOC107418674, LOC107418747, LOC107419626, LOC107419855, LOC107419901, LOC107420000, LOC107420010, LOC107420081, LOC107420121, LOC107420122, LOC107420156, LOC107420539, LOC107420570, LOC107420582, LOC107420607, LOC107420725, LOC107420752, LOC107420753, LOC107420773, LOC107420780, LOC107420895,
LOC107420914, LOC107420929, LOC107420973, LOC107421097, LOC107421098, LOC107421210, LOC107421532, LOC107421554, LOC107421611, LOC107421686, LOC107422113, LOC107422241, LOC107422351, LOC107422366, LOC107422448, LOC107422564, LOC107422565, LOC107422593, LOC107422668, LOC107423071, LOC107423141, LOC107423261, LOC107423407, LOC107423462, LOC107423633,
LOC107423713, LOC107423782, LOC107423787, LOC107423790, LOC107423906, LOC107423965, LOC107424027, LOC107424057, LOC107424150, LOC107424155, LOC107424187, LOC107424190, LOC107424215, LOC107424276, LOC107424316, LOC107424347, LOC107424396, LOC107424539, LOC107424581, LOC107424590, LOC107424592, LOC107424599, LOC107424632, LOC107424749, LOC107424755,
LOC107424808, LOC107424826, LOC107425011, LOC107425318, LOC107425360, LOC107425758, LOC107425956, LOC107426075, LOC107426217, LOC107426267, LOC107426456, LOC107426457, LOC107426488, LOC107426574, LOC107426624, LOC107426710, LOC107426764, LOC107426796, LOC107426844, LOC107427154, LOC107427270, LOC107427351, LOC107427384, LOC107427425, LOC107427434,
LOC107427444, LOC107427863, LOC107427925, LOC107427997, LOC107428043, LOC107428081, LOC107428109, LOC107428370, LOC107428451, LOC107428630, LOC107428652, LOC107428958, LOC107429135, LOC107429222, LOC107429275, LOC107429406, LOC107429647, LOC107429852, LOC107429853, LOC107430050, LOC107430060, LOC107430209, LOC107430234, LOC107430382, LOC107430404,
LOC107430407, LOC107431013, LOC107431100, LOC107431185, LOC107431433, LOC107431468, LOC107431537, LOC107431549, LOC107431635, LOC107431707, LOC107431724, LOC107431848, LOC107431856, LOC107431959, LOC107432132, LOC107432301, LOC107432345, LOC107432528, LOC107432538, LOC107432738, LOC107432938, LOC107433196, LOC107433221, LOC107433321, LOC107433322,
LOC107433374, LOC107433390, LOC107433516, LOC107433642, LOC107433681, LOC107433712, LOC107433728, LOC107433732, LOC107433825, LOC107433997, LOC107434020, LOC107434057, LOC107434119, LOC107434183, LOC107434185, LOC107434220, LOC107434234, LOC107434301, LOC107434332, LOC107434444, LOC107434551, LOC107434560, LOC107434608, LOC107434634, LOC107434912,
LOC107434924, LOC107434940, LOC107435764, LOC107435824, TRNAK-CUU, TRNAN-GUU, TRNAP-CGG, TRNAQ-CUG, TRNAV-AAC
